EMBL GEMs Amorphus coralli DSM 19760: Lysine metabolism
Organism: Amorphus coralli DSM 19760
16 reactions and 8 genes.
The model file names no subsystems; reactions are grouped by the subsystem or pathway that their identifiers have in BiGG, VMH, KEGG or MetaCyc, so a group may be only a fragment of its pathway.

1. Lysine oxygenase (LYSMO), EC 1.13.12.2
   L-Lysine + O2 → CO2 + H+ + H2O + 5-Aminopentanamide  (cytosol)

2. APENTAMAH, EC 3.5.1.30
   H2O + 5-Aminopentanamide → 5-Aminopentanoate + Ammonia  (cytosol)

3. 5-aminopentanoate:2-oxoglutarate aminotransferase (APTNAT), EC 2.6.1.48
   2-Oxoglutarate + 5-Aminopentanoate ⇌ L-Glutamate + 5-Oxopentanoate  (cytosol)

4. 2 aminoadipate transaminase (AATA), EC 2.6.1.39
   L-Glutamate + 2 Oxoadipate ⇌ 2-Oxoglutarate + L 2 Aminoadipate  (cytosol)

5. D Lysine2 oxoglutarate aminotransferase (DLYSOXGAT)
   2-Oxoglutarate + D-Lysine ⇌ D-Glutamate + 6-Amino-2-oxohexanoate  (cytosol)

6. PPD2CSPp spontaneous cyclization reaction (AOXHEXCYCL)
   6-Amino-2-oxohexanoate ⇌ H2O + Delta1-Piperideine-2-carboxylate  (cytosol)

7. L PipecolateNADP 2 oxidoreductase (1PPDCRc), EC 1.5.1.21
   H+ + NADPH + Delta1-Piperideine-2-carboxylate → NADP+ + L-Pipecolate  (cytosol)
   Genes: WP_018698645.1

8. L Pipecolateoxygen 1 6 oxidoreductase (LPCOXc), EC 1.5.3.7
   O2 + L-Pipecolate → H+ + Hydrogen peroxide + 2,3,4,5-Tetrahydropyridine-2-carboxylate  (cytosol)
   Genes: WP_018699335.1

9. AAPSAS (AADSACYCL), EC 1.2.1.31, 1.4.1.18
   H+ + H2O + 2,3,4,5-Tetrahydropyridine-2-carboxylate ⇌ L 2 Aminoadipate 6 semialdehyde  (cytosol)

10. L-aminoadipate-semialdehyde dehydrogenase (NADH) (AASAD3), EC 1.2.1.31
   H2O + NAD+ + L 2 Aminoadipate 6 semialdehyde → 2 H+ + NADH + L 2 Aminoadipate  (cytosol)

11. Glutarate-semialdehyde:NAD+ oxidoreductase (OXPTNDH), EC 1.2.1.20
   H2O + NAD+ + 5-Oxopentanoate → 2 H+ + NADH + Glutarate  (cytosol)
   Genes: WP_018698828.1 or WP_018700950.1

12. Glutaryl-CoA synthetase (GLCOAS), EC 6.2.1.6
   ATP + CoA + Glutarate → ADP + Phosphate + Glutaryl-CoA  (cytosol)
   Genes: WP_018699361.1

13. Glutaryl-CoA dehydrogenase (citosol) (GLUTCOADHc), EC 1.3.99.7
   FAD + H+ + Glutaryl-CoA → Crotonoyl-CoA + CO2 + FADH2  (cytosol)
   Genes: WP_018701223.1

14. Lysine racemase (LYSRC), EC 5.1.1.9
   L-Lysine ⇌ D-Lysine  (cytosol)

15. 2 Oxoadipatelipoamde 2 oxidoreductase decarboxylating and acceptor succinylating (OXOADLR), EC 1.2.4.2
   H+ + 2 Oxoadipate + Lipoamide → CO2 + S-Glutaryldihydrolipoamide  (cytosol)
   Genes: WP_018699363.1

16. Glutaryl CoAdihydrolipoamide S succinyltransferase (GLCOASYNT), EC 2.3.1.61
   CoA + S-Glutaryldihydrolipoamide → Dihydrolipoamide + Glutaryl-CoA  (cytosol)
   Genes: WP_018699362.1

Genes: WP_018698645.1, WP_018699361.1, WP_018699362.1, WP_018701223.1, WP_018699335.1, WP_018699363.1, WP_018698828.1, WP_018700950.1